Organism: Lachnoclostridium phytofermentans ISDg, genome GCF_000018685.1 (Clostridia); 2 of 3 orthologous groups of one pathway present.

- SrkA, Homoserine kinase (COG2334; EC 2.7.1.39): CPHY_RS08525 (WP_012199668.1, 325 aa), CPHY_RS09690 (WP_012199895.1, 319 aa), CPHY_RS13170 (WP_012200567.1, 323 aa), CPHY_RS16580 (WP_157668748.1, 335 aa), CPHY_RS17270 (WP_012201337.1, 243 aa), CPHY_RS21255 (WP_081428620.1, 286 aa)
- ThrC, Threonine synthase (COG0498; EC 4.2.3.1): CPHY_RS18205 (WP_012201508.1, 499 aa)
Not found in this genome: ThrB (COG0083)

Pathway or system: Threonine biosynthesis.
